coniferin metabolism

Organism: Cucumis melo
Source: MuskmelonCyc enzyme list, placed on PMN pathways by enzyme name (computationally predicted pathway/genome database)

Identifier: PWY-116
Pathway class: Lignin Biosynthesis; Phenylpropanoid Derivative Degradation
Evidence in the reference record: experimental
References: PMID 11042211, 10973093, 5593877, 4731963, 11430981, 15907484, 11960740, 14503002, 10430877, 14709025, 15986215, 7765617, 7724669, 10412914, 27355, 10853, 6210530, 15144378

Summary (from the reference record of this pathway):
General background: Glucosyltransferases as one subclass of glycosyltransferases are involved in the glucosylation of a broad variety of secondary plant metabolites, amongst them monolignols involved in the metabolic sequence of lignin biosynthesis. Modifying enzymes such as the multigene family of glucosyltransferases contribute to the plasticity of metabolism where corresponding products are either involved in a particular biosynthetic route or may act as gateways into different metabolic pathways [PMID 11042211] [PMID 10973093]. The presence and significance to lignification of glucosylated cinnamyl alcohols in the cambium of woody plants were emphasized several decades ago by Freudenberg [PMID 5593877]. Although glucosyltransferases in general may cover a broad substrate spectrum it has been demonstrated that certain glucosyltransferases exhibit a rather strict specificity towards their substrates [PMID 4731963] [PMID 11430981] [PMID 15907484]. Extensive research has revised the view about how the metabolic sequence for lignin formation proceeds in plants. It appears that the interconversion of lignin precursors may occur at varied points along the lignification pathway, along a preferred metabolic route, but most probably not at the phenylpropanoid acid stage [PMID 11960740] [PMID 14503002]. Furthermore, the ratio of guaiacyl to syringyl units can be modified at the level of CoA esters, cinnamyl aldehydes [PMID 10430877], cinnamyl alcohols [PMID 14709025] and monolignol glucosides. However, it is still a matter of debate whether and to what extent monomeric alcohol and aldehyde glucosides are involved in the in vivo lignin biosynthesis [PMID 11430981] [PMID 15986215] and more research is needed to address this issue. The CAGT activity obtained from seasonal harvests of cambium and developing xylem appeared synchronously with resumption of cambial cell-division activity and is, as its product coniferin, completely undetectable in dormant tissues. This link between cambial and enzymatic activity still remains to be demonstrated for the enzymatic counterpart of this pathway, the coniferin specific β-glucosidase [PMID 7765617] [PMID 7724669] [PMID 10412914] which liberates the aglycones and makes them available for the final assembly of lignin. The turnover of coniferin in pine seedlings has been measured with a half life in the order of 60 to 120 hr, but a quantitative correlation between coniferin turnover and lignification could not be established [PMID 27355]. Coniferin accumulation appears to be under hormonal control. The metabolization of exogenous coniferin in dependence on hormone supplements has been demonstrated in cell cultures of Pinus strobus cambium. A combination of auxin-cytokinin in the media quickly abolished exogenous applied coniferin whereas the control experiment (auxin and cytokinin alone) had no such effect. It was discussed that a defined ratio of auxin to cytokinin promotes coniferin hydrolysis as demonstrated in various plant tissues and that the varying ratio of this plant hormones throughout the cambial region may be the regulative principle for the observed spatial and temporal phenomenon of accumulation or disappearance of coniferin. Proof for the significance of exogenous and endogenous signals on the biosynthesis of phenylpropanoids and their derivatives is also the recently published accumulation of coniferin and syringin upon light induction in roots of Arabidopsis thaliana [PMID 15144378]. The reported coniferin accumulation is the result of a high-irradiance response (HIR) demonstrating the involvement of primary photoreceptors such as phytochrome and cryptochrome. About the pathway: The most prominent monolignol glucoside accumulating in a variety of plants is the 4-O-β-D-glucopyranoside of trans-coniferyl alcohol, i.e. coniferin. The enzyme catalyzing the formation of coniferin has been purified from different plant sources [PMID 10853] and appears to be most active in developing xylem of gymnosperms [PMID 6210530] [PMID 11430981]. The UDPG:coniferyl alcohol glucosyltransferase (CAGT) also glucosylates sinapyl alcohol with high efficiency in pine cambium and cell cultures of Forsythia and Rosa spec. [PMID 10853]. In addition, coniferyl and sinapyl aldehydes have been converted with comparable catalytic efficiency [PMID 6210530] [PMID 11430981] [PMID 10853] (monolignol glucosides biosynthesis). The coniferin specific β-glucosidase (and isomers thereof) was isolated from the differentiating xylem of pines and characterized with regard to biochemical and molecular features [PMID 7765617] [PMID 7724669] [PMID 10412914]. The β-glucosidase specifically acts on coniferin and syringin and has been shown to be exclusively localized to the differentiating xylem [PMID 7724669] supporting a potential role of the enzyme in the lignification process. The in vitro finding that coniferylaldehyde glucoside can be enzymatically derive from coniferin and that the aldehyde glucoside can be deglucosylated to yield coniferylaldehyde suggest an alternative pathway for coniferin to enter the monolignol biosynthetic route [PMID 15986215].

Reactions in order:
1. UDP-α-D-glucose + coniferyl alcohol => H+ + coniferin + UDP (EC 2.4.1.111; 2.4.1.111-RXN)
   enzyme: coniferyl alcohol glucosyltransferase, encoded by MELO3C027680.2, MELO3C018464.2, MELO3C018465.2, MELO3C018468.2, MELO3C018469.2, MELO3C034493.2, MELO3C031436.2, MELO3C019528.2
   follows step 2
2. H2O + coniferin => coniferyl alcohol + D-glucopyranose (EC 3.2.1.126; CONIFERIN-BETA-GLUCOSIDASE-RXN)
   enzyme: coniferin beta-glucosidase, encoded by MELO3C035057.2

Genes (9): MELO3C027680.2, MELO3C018464.2, MELO3C018465.2, MELO3C018468.2, MELO3C018469.2, MELO3C034493.2, MELO3C031436.2, MELO3C019528.2, MELO3C035057.2
